A KEGG organism pathway
Organism: Phaeobacter sp. G2 (Prokaryotes > Bacteria > Alphaproteobacteria > Phaeobacter)
Genes are placed on KEGG's reference pathway by orthology. The organism may not use every step.

Reaction sequence 1 (genes listed for only part of it)
1) GTP => Formamidopyrimidine nucleoside triphosphate. GTP + H2O <=> Formamidopyrimidine nucleoside triphosphate (R00428, EC 3.5.4.16). Catalysed by GTP cyclohydrolase IB: folE2 (N1037_15640).
2) Formamidopyrimidine nucleoside triphosphate => 2,5-Diaminopyrimidine nucleoside triphosphate. Formamidopyrimidine nucleoside triphosphate + H2O <=> 2,5-Diaminopyrimidine nucleoside triphosphate + Formate (R05046, EC 3.5.4.16). Catalysed by GTP cyclohydrolase IB: folE2.
3) 2,5-Diaminopyrimidine nucleoside triphosphate <=> 2,5-Diamino-6-(5'-triphosphoryl-3',4'-trihydroxy-2'-oxopentyl)-amino-4-oxopyrimidine (R05048, EC 3.5.4.16). Catalysed by GTP cyclohydrolase IB: folE2.
4) 2,5-Diamino-6-(5'-triphosphoryl-3',4'-trihydroxy-2'-oxopentyl)-amino-4-oxopyrimidine => 7,8-Dihydroneopterin 3'-triphosphate. 7,8-Dihydroneopterin 3'-triphosphate + H2O <=> 2,5-Diamino-6-(5'-triphosphoryl-3',4'-trihydroxy-2'-oxopentyl)-amino-4-oxopyrimidine (R04639, EC 3.5.4.16). Catalysed by GTP cyclohydrolase IB: folE2.
5) 7,8-Dihydroneopterin 3'-triphosphate => Dihydroneopterin phosphate. Reaction R04638. No gene is listed for this step.
6) Dihydroneopterin phosphate => 7,8-Dihydroneopterin. Reaction R04621. No gene is listed for this step.
* Alternative to steps 5-6: 7,8-Dihydroneopterin 3'-triphosphate => 7,8-Dihydroneopterin. 7,8-Dihydroneopterin 3'-triphosphate + 3 H2O <=> 7,8-Dihydroneopterin + 3 Orthophosphate (R04620, EC 3.1.3.1). Catalysed by alkaline phosphatase D: family.
7) 7,8-Dihydroneopterin => 6-(Hydroxymethyl)-7,8-dihydropterin. 7,8-Dihydroneopterin <=> Glycolaldehyde + 6-(Hydroxymethyl)-7,8-dihydropterin (R03504, EC 4.1.2.25). Catalysed by 7,8-dihydroneopterin aldolase/epimerase/oxygenase: N1037_07010.
8) 6-(Hydroxymethyl)-7,8-dihydropterin => 6-Hydroxymethyl-7,8-dihydropterin diphosphate. ATP + 6-(Hydroxymethyl)-7,8-dihydropterin <=> AMP + 6-Hydroxymethyl-7,8-dihydropterin diphosphate (R03503, EC 2.7.6.3). Catalysed by 2-amino-4-hydroxy-6-hydroxymethyldihydropteridine diphosphokinase: folK (N1037_03005).
9) From the product of step 7: 6-(Hydroxymethyl)-7,8-dihydropterin => Dihydropteroate. 6-(Hydroxymethyl)-7,8-dihydropterin + 4-Aminobenzoate <=> Dihydropteroate + H2O (R03066, EC 2.5.1.15). Catalysed by dihydropteroate synthase: folP (N1037_07015).
10) From the product of step 8: 6-Hydroxymethyl-7,8-dihydropterin diphosphate => Dihydropteroate. 6-Hydroxymethyl-7,8-dihydropterin diphosphate + 4-Aminobenzoate <=> Diphosphate + Dihydropteroate (R03067, EC 2.5.1.15). Catalysed by dihydropteroate synthase: folP.
11) Dihydropteroate => Dihydrofolate. ATP + Dihydropteroate + L-Glutamate <=> ADP + Orthophosphate + Dihydrofolate (R02237, EC 6.3.2.12, 6.3.2.17). Catalysed by dihydrofolate synthase / folylpolyglutamate synthase: N1037_02105.
12) Dihydrofolate <=> Tetrahydrofolate. Tetrahydrofolate + NAD+ <=> Dihydrofolate + NADH + H+ (R00936, EC 1.5.1.3). Catalysed by dihydrofolate reductase: N1037_14345. Alternatively: Tetrahydrofolate + NADP+ <=> Dihydrofolate + NADPH + H+ (R00939, EC 1.5.1.3). Catalysed by dihydrofolate reductase: N1037_14345.

Reaction sequence 2
1) GTP => (8S)-3',8-Cyclo-7,8-dihydroguanosine 5'-triphosphate. GTP + S-Adenosyl-L-methionine + Reduced acceptor <=> (8S)-3',8-Cyclo-7,8-dihydroguanosine 5'-triphosphate + 5'-Deoxyadenosine + L-Methionine + Acceptor (R09394, EC 4.1.99.22). Catalysed by GTP 3',8-cyclase: moaA (N1037_09265).
2) (8S)-3',8-Cyclo-7,8-dihydroguanosine 5'-triphosphate => Precursor Z. (8S)-3',8-Cyclo-7,8-dihydroguanosine 5'-triphosphate + H2O <=> Precursor Z + Diphosphate (R11372, EC 4.6.1.17). Catalysed by cyclic pyranopterin monophosphate synthase: moaC (N1037_12570).
3) Precursor Z => Molybdopterin. Precursor Z + 2 Thiocarboxy-[sulfur-carrier protein] <=> Molybdopterin + 2 Sulfur-carrier protein (R09395, EC 2.8.1.12). Catalysed by molybdopterin synthase catalytic subunit: N1037_03950.
4) Molybdopterin => Adenylated molybdopterin. ATP + Molybdopterin <=> Diphosphate + Adenylated molybdopterin (R09726, EC 2.7.7.75). Catalysed by molybdopterin adenylyltransferase: moaB (N1037_04060).
5) Adenylated molybdopterin => Molybdoenzyme molybdenum cofactor. Adenylated molybdopterin + Molybdate <=> Molybdoenzyme molybdenum cofactor + AMP + H2O (R09735, EC 2.10.1.1). Catalysed by molybdopterin molybdotransferase: N1037_04150, N1037_12575.

Further reactions
* GTP => 2,5-Diamino-6-(5-phospho-D-ribosylamino)pyrimidin-4(3H)-one. GTP + 4 H2O <=> Formate + 2,5-Diamino-6-(5-phospho-D-ribosylamino)pyrimidin-4(3H)-one + 2 Orthophosphate (R00425, EC 3.5.4.25). Catalysed by GTP cyclohydrolase II: ribA (N1037_01495); 3,4-dihydroxy 2-butanone 4-phosphate synthase / GTP cyclohydrolase II: ribB (N1037_08195).
* 7,8-Dihydroneopterin => 7,8-Dihydroxanthopterin. 7,8-Dihydroneopterin + Oxygen <=> 7,8-Dihydroxanthopterin + Formate + Glycolaldehyde (R11037, EC 1.13.11.81). Catalysed by 7,8-dihydroneopterin aldolase/epimerase/oxygenase: N1037_07010.
* 7,8-Dihydroneopterin <=> 7,8-Dihydromonapterin (R11073, EC 5.1.99.8). Catalysed by 7,8-dihydroneopterin aldolase/epimerase/oxygenase: N1037_07010.
* Dihydrofolate <=> Folate. Dihydrofolate + NAD+ <=> Folate + NADH + H+ (R02235, EC 1.5.1.3). Catalysed by dihydrofolate reductase: N1037_14345.
* Folate => Tetrahydrofolate. Tetrahydrofolate + 2 NAD+ <=> Folate + 2 NADH + 2 H+ (R00937, EC 1.5.1.3). Catalysed by dihydrofolate reductase: N1037_14345.
* Tetrahydrofolate <=> THF-L-glutamate. ATP + Tetrahydrofolate + L-Glutamate <=> ADP + Orthophosphate + THF-L-glutamate (R00942, EC 6.3.2.17). Catalysed by dihydrofolate synthase / folylpolyglutamate synthase: N1037_02105.
* Folate => Tetrahydrofolate. Tetrahydrofolate + 2 NADP+ <=> Folate + 2 NADPH + 2 H+ (R00940, EC 1.5.1.3). Catalysed by dihydrofolate reductase: N1037_14345.
* Dihydrofolate <=> Folate. Dihydrofolate + NADP+ <=> Folate + NADPH + H+ (R02236, EC 1.5.1.3). Catalysed by dihydrofolate reductase: N1037_14345.
* 4a-Hydroxytetrahydrobiopterin => Dihydrobiopterin. 4a-Hydroxytetrahydrobiopterin <=> Dihydrobiopterin + H2O (R04734, EC 4.2.1.96). Catalysed by 4a-hydroxytetrahydrobiopterin dehydratase: N1037_18615.
* 7,8-Dihydrobiopterin => Tetrahydrobiopterin. Tetrahydrobiopterin + NADP+ <=> 7,8-Dihydrobiopterin + NADPH + H+ (R11765, EC 1.5.1.3). Catalysed by dihydrofolate reductase: N1037_14345.
* Molybdoenzyme molybdenum cofactor => Guanylyl molybdenum cofactor. Molybdoenzyme molybdenum cofactor + GTP <=> Guanylyl molybdenum cofactor + Diphosphate (R11581, EC 2.7.7.77). Catalysed by molybdenum cofactor guanylyltransferase: mobA (N1037_04140).
* Chorismate => 4-Amino-4-deoxychorismate. Chorismate + L-Glutamine <=> 4-Amino-4-deoxychorismate + L-Glutamate (R01716, EC 2.6.1.85). Catalysed by para-aminobenzoate synthetase component I: N1037_16185.
* 4-Amino-4-deoxychorismate => 4-Aminobenzoate. 4-Amino-4-deoxychorismate <=> 4-Aminobenzoate + Pyruvate (R05553, EC 4.1.3.38). Catalysed by 4-amino-4-deoxychorismate lyase: N1037_16180.
* THF-polyglutamate <=> THF-polyglutamate. ATP + THF-polyglutamate(n) + L-Glutamate <=> ADP + Orthophosphate + THF-polyglutamate(n+1) (R04241, EC 6.3.2.17). Catalysed by dihydrofolate synthase / folylpolyglutamate synthase: N1037_02105.

Other genes on the map
* N1037_18240: alkaline phosphatase
* [EC:3.1.3.1]
* N1037_09700

Name of this pathway: Folate biosynthesis - Phaeobacter sp. G2
KEGG pathway phae00790
Class: Metabolism > Metabolism of cofactors and vitamins

Modules complete in this genome
* Tetrahydrofolate biosynthesis, GTP => THF (M00126)
* Molybdenum cofactor biosynthesis, GTP => molybdenum cofactor (M00880)
